DTMP biosynthesis via salvage pathway in Mesorhizobium zhangyense

Class: Pyrimidine metabolism. Proteins placed by automatic annotation (unreviewed entries).

Sub-pathway: dTMP from thymine
Step 1 of 2: thymidine phosphorylase (EC 2.4.2.4); pyrimidine-nucleoside phosphorylase (EC 2.4.2.2). Genes: deoA (G6N74_23655, A0A7C9VEJ8)
  thymidine + phosphate = 2-deoxy-alpha-D-ribose 1-phosphate + thymine [RHEA:16037]
